# Lipopolysaccharide biosynthesis - Brucella vulpis
KEGG pathway bvl00540
Organism: Brucella vulpis (Prokaryotes > Bacteria > Alphaproteobacteria > Brucella)
The steps and any description are KEGG's general ones. This genome's genes are matched to them by orthology.
Class: Metabolism > Glycan biosynthesis and metabolism

KDO2-lipid A biosynthesis, Raetz pathway, LpxL-LpxM type (module M00060, partly present):
1. UDP-N-acetyl-alpha-D-glucosamine => UDP-3-O-(3-hydroxytetradecanoyl)-N-acetylglucosamine. (3R)-3-Hydroxytetradecanoyl-[acyl-carrier protein] + UDP-N-acetyl-alpha-D-glucosamine <=> Acyl-carrier protein + UDP-3-O-(3-hydroxytetradecanoyl)-N-acetylglucosamine (R04567, EC 2.3.1.129). Catalysed by UDP-N-acetylglucosamine acyltransferase: lpxA (BF3285c1_1963).
2. UDP-3-O-(3-hydroxytetradecanoyl)-N-acetylglucosamine => UDP-3-O-(3-hydroxytetradecanoyl)-D-glucosamine. UDP-3-O-(3-hydroxytetradecanoyl)-N-acetylglucosamine + H2O <=> UDP-3-O-(3-hydroxytetradecanoyl)-D-glucosamine + Acetate (R04587, EC 3.5.1.108). Catalysed by UDP-3-O-[3-hydroxymyristoyl] N-acetylglucosamine deacetylase: lpxC (BF3285c1_0020).
3. UDP-3-O-(3-hydroxytetradecanoyl)-D-glucosamine => UDP-2,3-bis(3-hydroxytetradecanoyl)glucosamine. UDP-3-O-(3-hydroxytetradecanoyl)-D-glucosamine + (3R)-3-Hydroxytetradecanoyl-[acyl-carrier protein] <=> UDP-2,3-bis(3-hydroxytetradecanoyl)glucosamine + Acyl-carrier protein (R04550, EC 2.3.1.191). Catalysed by UDP-3-O-[3-hydroxymyristoyl] glucosamine N-acyltransferase: lpxD (BF3285c1_1965).
4. UDP-2,3-bis(3-hydroxytetradecanoyl)glucosamine => Lipid X. UDP-2,3-bis(3-hydroxytetradecanoyl)glucosamine + H2O <=> UMP + Lipid X (R04549, EC 3.6.1.54). Catalysed by UDP-2,3-diacylglucosamine hydrolase: BF3285c1_1962.
5. UDP-2,3-bis(3-hydroxytetradecanoyl)glucosamine + Lipid X => Lipid A disaccharide. UDP-2,3-bis(3-hydroxytetradecanoyl)glucosamine + Lipid X <=> UDP + Lipid A disaccharide (R04606, EC 2.4.1.182). Catalysed by lipid-A-disaccharide synthase: lpxB (BF3285c1_1961).
6. Lipid A disaccharide => 2,3,2'3'-Tetrakis(3-hydroxytetradecanoyl)-D-glucosaminyl-1,6-beta-D-glucosamine 1,4'-bisphosphate. ATP + Lipid A disaccharide <=> ADP + 2,3,2'3'-Tetrakis(3-hydroxytetradecanoyl)-D-glucosaminyl-1,6-beta-D-glucosamine 1,4'-bisphosphate (R04657, EC 2.7.1.130). Catalysed by tetraacyldisaccharide 4'-kinase: lpxK (BF3285c2_0890).
7. 2,3,2'3'-Tetrakis(3-hydroxytetradecanoyl)-D-glucosaminyl-1,6-beta-D-glucosamine 1,4'-bisphosphate => 3-Deoxy-D-manno-octulosonyl-lipid IV(A). 2,3,2'3'-Tetrakis(3-hydroxytetradecanoyl)-D-glucosaminyl-1,6-beta-D-glucosamine 1,4'-bisphosphate + CMP-3-deoxy-D-manno-octulosonate <=> 3-Deoxy-D-manno-octulosonyl-lipid IV(A) + CMP (R04658, EC 2.4.99.12). Catalysed by 3-deoxy-D-manno-octulosonic-acid transferase: kdtA (BF3285c2_0889).
8. 3-Deoxy-D-manno-octulosonyl-lipid IV(A) => KDO2-lipid IVA. 3-Deoxy-D-manno-octulosonyl-lipid IV(A) + CMP-3-deoxy-D-manno-octulosonate <=> KDO2-lipid IVA + CMP (R05074, EC 2.4.99.13). Catalysed by 3-deoxy-D-manno-octulosonic-acid transferase: kdtA.
9. KDO2-lipid IVA => Lauroyl-KDO2-lipid IV(A). Dodecanoyl-[acyl-carrier protein] + KDO2-lipid IVA <=> Lauroyl-KDO2-lipid IV(A) + Acyl-carrier protein (R05146, EC 2.3.1.241). Catalysed by Kdo2-lipid IVA lauroyltransferase/acyltransferase: BF3285c1_1647.
10. Lauroyl-KDO2-lipid IV(A) => KDO2-lipid A. Reaction R05075. No gene is listed for this step.

Further reactions:
- 1-Dephospho-KDO2-lipid A => 1-PEtN-KDO2-lipid A. Phosphatidylethanolamine + 1-Dephospho-KDO2-lipid A <=> Diacylglycerol + 1-PEtN-KDO2-lipid A (R12202, EC 2.7.8.43). Catalysed by lipid A ethanolaminephosphotransferase: BF3285c1_0633.
- KDO2-lipid A => KDO2-lipid A 1-(2-aminoethyl diphosphate). Phosphatidylethanolamine + KDO2-lipid A <=> Diacylglycerol + KDO2-lipid A 1-(2-aminoethyl diphosphate) (R11555, EC 2.7.8.43). Catalysed by lipid A ethanolaminephosphotransferase: BF3285c1_0633.
- KDO2-lipid A 1-(2-aminoethyl diphosphate) => KDO2-lipid A 1,4'-bis(2-aminoethyl diphosphate). Phosphatidylethanolamine + KDO2-lipid A 1-(2-aminoethyl diphosphate) <=> Diacylglycerol + KDO2-lipid A 1,4'-bis(2-aminoethyl diphosphate) (R11557, EC 2.7.8.43). Catalysed by lipid A ethanolaminephosphotransferase: BF3285c1_0633.
- D-Arabinose 5-phosphate => 3-Deoxy-D-manno-octulosonate 8-phosphate. 3-Deoxy-D-manno-octulosonate 8-phosphate + Orthophosphate <=> Phosphoenolpyruvate + D-Arabinose 5-phosphate + H2O (R03254, EC 2.5.1.55). Catalysed by 2-dehydro-3-deoxyphosphooctonate aldolase (KDO 8-P synthase): kdsA (BF3285c1_1946).
- 3-Deoxy-D-manno-octulosonate => CMP-3-deoxy-D-manno-octulosonate. CTP + 3-Deoxy-D-manno-octulosonate <=> Diphosphate + CMP-3-deoxy-D-manno-octulosonate (R03351, EC 2.7.7.38). Catalysed by 3-deoxy-manno-octulosonate cytidylyltransferase (CMP-KDO synthetase): kdsB (BF3285c1_0914).
- Octadecanoyl-[acyl-carrier protein] + H. pylori KDO2-lipid IVA <=> Stearoyl-KDO2-lipid IVA + Acyl-carrier protein (R12193, EC 2.3.1.-). Catalysed by Kdo2-lipid IVA lauroyltransferase/acyltransferase: BF3285c1_1647.
- D-Arabinose 5-phosphate <=> D-Ribulose 5-phosphate (R01530, EC 5.3.1.13). Catalysed by arabinose-5-phosphate isomerase: BF3285c2_0723.
- 3-Deoxy-D-manno-octulosonyl-lipid IV(A) + CMP-3-deoxy-D-manno-octulosonate <=> Di[3-deoxy-D-manno-octulosonyl]-lipid IV(A) + CMP (R06285, EC 2.4.99.13). Catalysed by 3-deoxy-D-manno-octulosonic-acid transferase: kdtA.
